One subsystem of EMBL GEMs Mycoplasma parvum str Indiana, a genome-scale metabolic model of Mycoplasma parvum str Indiana: 3 reactions.
The model file names no subsystems; reactions are grouped by the subsystem or pathway that their identifiers have in BiGG, VMH, KEGG or MetaCyc, so a group may be only a fragment of its pathway.

reaction | equation | compartment | EC | gene rule | PMID
Glycolate oxidase | Glycolate + O2 -> Glyoxylate + Hydrogen peroxide | cytosol | 1.1.3.15 | - | -
Glyoxylate dehydrogenase | Glyoxylate + H2O + O2 -> H+ + Hydrogen peroxide + Oxalate | cytosol | 1.2.3.5 | - | -
Glycine oxidase | Glycine + H2O + O2 -> Glyoxylate + Hydrogen peroxide + Ammonium | cytosol | 1.4.3.19, 1.4.3.3 | - | -

Subsystem: Glyoxylate and dicarboxylate metabolism